A KEGG organism pathway
Organism: Euzebya pacifica (Prokaryotes > Bacteria > Actinomycetota > Euzebya)
The steps and any description are KEGG's general ones. This genome's genes are matched to them by orthology.

Reactions
* Propanoyl-CoA <=> Propenoyl-CoA. Propanoyl-CoA + Oxygen <=> Propenoyl-CoA + Hydrogen peroxide (R12356, EC 1.3.3.6). Catalysed by acyl-CoA oxidase: DVS28_a2375.
* Propenoyl-CoA <=> 3-Hydroxypropionyl-CoA. 3-Hydroxypropionyl-CoA <=> Propenoyl-CoA + H2O (R03045, EC 4.2.1.17). Catalysed by enoyl-CoA hydratase: DVS28_a0738; 3-hydroxyacyl-CoA dehydrogenase / enoyl-CoA hydratase / 3-hydroxybutyryl-CoA epimerase: DVS28_a1536, DVS28_a4223.
* beta-Alanine => Pantothenate. ATP + (R)-Pantoate + beta-Alanine <=> AMP + Diphosphate + Pantothenate (R02473, EC 6.3.2.1). Catalysed by pantoate--beta-alanine ligase: DVS28_a4102.
* L-Aspartate => beta-Alanine. L-Aspartate <=> beta-Alanine + CO2 (R00489, EC 4.1.1.11). Catalysed by aspartate 1-decarboxylase: DVS28_a4101.
* Malonyl-CoA => Acetyl-CoA. Malonyl-CoA <=> Acetyl-CoA + CO2 (R00233, EC 4.1.1.9). Catalysed by malonyl-CoA decarboxylase: DVS28_a1594.
* 3-Aminopropanal => beta-Alanine. 3-Aminopropanal + NAD+ + H2O <=> beta-Alanine + NADH + H+ (R00904, EC 1.2.1.3). Catalysed by aldehyde dehydrogenase (NAD+): DVS28_a3088, DVS28_a4699.
* 4-Aminobutyraldehyde => 4-Aminobutanoate. 4-Aminobutyraldehyde + NAD+ + H2O <=> 4-Aminobutanoate + NADH + H+ (R02549, EC 1.2.1.3). Catalysed by aldehyde dehydrogenase (NAD+): DVS28_a3088, DVS28_a4699.

This pathway is beta-Alanine metabolism - Euzebya pacifica.
KEGG pathway euz00410
Class: Metabolism > Metabolism of other amino acids
